Uracil degradation via oxidative pathway in Actinomadura montaniterrae

Class: Pyrimidine metabolism. Proteins placed by automatic annotation (unreviewed entries).

Sub-pathway: malonate and urea from uracil
Step 2 of 3: barbiturase (EC 3.5.2.1). Genes: F9B16_46155 (A0A6L3VDF1)
  barbiturate + H2O = 3-oxo-3-ureidopropanoate [RHEA:18653]
